Organism: Spirodela polyrhiza
Source: MapMan bin assignment (MapMan store resource 545)

Jasmonoyl-amino synthetase (3):
spipo26g0012700 spipo9g0063500 spipo26g0012600

Jasmonoyl-amino carboxylase (3):
spipo4g0080100 spipo9g0034300 spipo9g0050200

MapMan bin: Phytohormone action > jasmonic acid > conjugation and degradation
Identifier: 11.7.3
Parent bin: Phytohormone action > jasmonic acid
Child terms with annotated genes: Phytohormone action > jasmonic acid > conjugation and degradation > jasmonoyl-amino acid synthetase (JAR1) (3); Phytohormone action > jasmonic acid > conjugation and degradation > jasmonoyl-amino acid carboxylase (CYP94C) (3)
